Organism: Vreelandella subglaciescola. Proteins placed by automatic annotation (unreviewed entries).

Member: thymidylate synthase (EC 2.1.1.45). Genes: thyA (SAMN05878437_0958, A0A1M7FMD5)
  dUMP + (6R)-5,10-methylene-5,6,7,8-tetrahydrofolate = 7,8-dihydrofolate + dTMP [RHEA:12104]

Pathway: dTTP biosynthesis (pyrimidine metabolism) in Vreelandella subglaciescola.
